Organism: Pseudocercospora fijiensis CIRAD86. Proteins placed by automatic annotation (unreviewed entries).

Member: acyl-CoA oxidase (EC 1.3.3.6). Genes: MYCFIDRAFT_210972 (M3AJN4), MYCFIDRAFT_28800 (N1QAH8)
  a 2,3-saturated acyl-CoA + O2 = a (2E)-enoyl-CoA + H2O2 [RHEA:38959]

Pathway: peroxisomal fatty acid beta-oxidation (lipid metabolism) in Pseudocercospora fijiensis CIRAD86.
